EMBL GEMs Cohnella panacarvi Gsoil 349: Exchange and demand reactions
Organism: Cohnella panacarvi Gsoil 349
151 reactions.

Boundary reactions, extracellular space, both ways: (S)-Propane-1,2-diol; D-Glucose; H2O; H+; 2 Hydroxymethyl phenol; 2-Phosphoglycolate; L-Leucine; 3'-AMP; 3'-cmp; 3'-GMP; 3 Hydroxyphenylacetic acid; 3-Methylbutanoic acid; 3-Oxoadipate; L-alanine-D-glutamate-meso-2,6-diaminoheptanedioate; 3'-UMP; Chloride; Dextrin; L-Arabinose; L Arabinitol; 4-Aminobutanoate; Acetaldehyde; N-Acetyl-D-glucosamine; Acetate; Choline; Phosphate; Ammonium; Adenine; D-Alanyl-D-alanine; D-Alanine; Allantoin; Cys-Gly; Maltose; Maltotriose; Amylose (n=300 repeat units, alpha-1,4-glc); N-Acetyl-D-glucosamine(anhydrous)N-Acetylmuramic acid; D Arabinose; Fe3+; Arbutin; L-Lysine; L-Ascorbate; L-Phenylalanine; Arsenite; Arsenate; Potassium; Cellobiose; Methanol; R R 2 3 Butanediol; Butyrate (n-C4:0); Benzoate; Calcium; 1,5-Diaminopentane; Choline sulfate; N,N'-diacetylchitobiose; Citrate; Magnesium; Mn2+; Co2+; Zinc; Succinate; CO2; Cytosine; Cu2+; O2; L-Glutamate; Diacetyl; Deoxyribose; D-Galacturonate; Ethanolamine; Ethanol; H2; Fe2+; D-Fructose; D-Galactose; Galactitol; D-Glucosamine; Reduced glutathione; D Gluconate; D-Glucuronate; Glycerol 3-phosphate; Glycogen (n=1500 repeat units) (glc alpha 1,4/6 glc); Glycerol; Oxidized glutathione; Hydrogen peroxide; Guanine; Hydrogen sulfide; 3-hydroxycinnamic acid; 4-Hydroxyphenylacetate; 3-(3-hydroxy-phenyl)propionate; Hydroquinone; Hypoxanthine; Hexanoate (n-C6:0); Taurine; L-Isoleucine; Alpha L Arabinan; Lactose; Laminaribiose; Maltoheptaose; Maltotetraose; D-Mannose; Mannotetraose; Two linked disacharide pentapeptide murein units (uncrosslinked, middle of chain); Two disacharide linked murein units, pentapeptide crosslinked tetrapeptide (A2pm->D-ala) (middle of chain); Two disacharide linked murein units, pentapeptide corsslinked tripeptide (A2pm->A2pm) (middle of chain); Three linked disacharide pentapeptide murein units (uncrosslinked, middle of chain); Three disacharide linked murein units (pentapeptide crosslinked tetrapeptide (A2pm->D-ala) tetrapeptide corsslinked tetrapeptide (A2pm->D-ala)) (middle of chain); Two disacharide linked murein units, tetrapeptide corsslinked tetrapeptide (A2pm->D-ala) (middle of chain); Three disacharide linked murein units (tetrapeptide crosslinked tetrapeptide (A2pm->D-ala) & tetrapeptide corsslinked tetrapeptide (A2pm->D-ala)) (middle of chain); Two linked disacharide pentapeptide and tetrapeptide murein units (uncrosslinked, middle of chain); Two linked disacharide tetrapeptide murein units (uncrosslinked, middle of chain); Two linked disacharide tetrapeptide and tripeptide murein units (uncrosslinked, middle of chain); Two linked disacharide pentapeptide and tripeptide murein units (uncrosslinked, middle of chain); Melibiose; Molybdate; Undecaprenyl-diphospho-N-acetylmuramoyl-(N-acetylglucosamine)-L-ala-D-glu-meso-2,6-diaminopimeloyl-D-ala-D-ala; Undecaprenyl diphosphate; Methanesulfonate; Nitrite; Nitrate; Nitric oxide; Undecaprenyl diphosphate galactose-rhamnose-mannose-abequose-acetyl; Octanoate (n-C8:0); Phenylacetic acid; Propionate (n-C3:0); Putrescine; Pyruvate; Sulfate; L-Valine; Raffinose; Spermidine; D-Ribose; L-Rhamnose; Salicin; D-Sorbitol; Sulfite; Sulfur; Sucrose; Trimethylamine; Trimethylamine N-oxide; Toluene; Thiosulfate; Xylan (12 backbone units, 3 glcur side chain); Xylan (4 backbone units, 1 glcur side chain); Xylan (8 backbone units, 2 glcur side chain); D-Xylose.

Boundary reactions, cytosol, leaves the system: P-Cresol; 4-Hydroxy-benzyl alcohol; 5'-deoxyribose; Bis-molybdopterin guanine dinucleotide; Heme O; Lipoate (protein bound); Siroheme.